Nutrient uptake > metal homeostasis > iron > chelation-based strategy uptake > phytosiderophore biosynthesis > nicotianamine amino transferase
Trochodendron aralioides, MapMan bin assignment (PLAZA 5.0)

Identifier: 25.4.2.2.1.2
Parent bin: Nutrient uptake > metal homeostasis > iron > chelation-based strategy uptake > phytosiderophore biosynthesis

Genes assigned to this bin (3):
- TAR627G0701
- TAR626G0287
- TAR624G0248
